One subsystem of EMBL GEMs Afifella pfennigii DSM 17143, a genome-scale metabolic model of Afifella pfennigii DSM 17143: 4 reactions and 3 genes.
The model file names no subsystems; reactions are grouped by the subsystem or pathway that their identifiers have in BiGG, VMH, KEGG or MetaCyc, so a group may be only a fragment of its pathway.

- H2O + Trans-2-Methylbut-2-enoyl-CoA ⇌ (S)-3-Hydroxy-2-methylbutyryl-CoA in the cytosol. 2 Methylprop 2 enoyl CoA  2 Methylbut 2 enoyl CoA (EC 4.2.1.17), encoded by WP_026378994.1 or WP_026381799.1.
- NAD+ + (S)-3-Hydroxy-2-methylbutyryl-CoA ⇌ H+ + NADH + 2-Methyl-3-acetoacetyl-CoA in the cytosol. 3 hydroxyacyl CoA dehydrogenase  2 Methylacetoacetyl CoA (EC 1.1.1.35), no gene assigned.
- CoA + 2-Methyl-3-acetoacetyl-CoA → Acetyl-CoA + Propanoyl-CoA in the cytosol. 2-Methylacetyl-CoA thiolase (EC 2.3.1.9), encoded by WP_026379985.1.
- (S)-3-Methyl-2-oxopentanoate + CoA + NAD+ → CO2 + NADH + 2-Methylbutanoyl-CoA in the cytosol. 2-oxoisovalerate dehydrogenase (acylating; 3-methyl-2-oxopentanoate) (EC 1.2.1.25), no gene assigned.

Genes: WP_026378994.1, WP_026381799.1, WP_026379985.1

Subsystem: Valine, leucine and isoleucine degradation